Pathway: Retrograde endocannabinoid signaling - Arvicanthis niloticus (African grass rat)
KEGG pathway anu04723
Organism: Arvicanthis niloticus (African grass rat) (Eukaryotes > Animals > Mammals > Rodents)
The steps and any description are KEGG's general ones. This genome's genes are matched to them by orthology.
Class: Organismal Systems > Nervous system

## Interactions and regulation (reference wiring, genes placed by orthology)
  Key: -> activation, -| inhibition, => induced expression, =| repressed expression, --- binding, -+- dissociation, ..> indirect effect, -/- lost interaction, ... state change.
  L-Glutamate -> Gria1/Gria2/Gria3; Grm1/Grm5
  Grm1/Grm5 -> Gnaq
  Gnaq -> Plcb4 group (Plcb4, Plcb1, Plcb2, Plcb3)
  Plcb4 group -> Diacylglycerol
  Diacylglycerol -> Prkca/Prkcb/Prkcg
  D-myo-Inositol 1,4,5-trisphosphate -> Itpr1/Itpr2/Itpr3
  Calcium cation -> Prkca/Prkcb/Prkcg
  2-Arachidonoylglycerol -> Cnr1
  Cnr1 -> Gnai2 group (Gnai2, Gnai3, Gnai1, Gnao1, Gnb1, Gnb2, Gnb3, Gnb4, Gnb5, Gng2, Gng3, Gng4, Gng5, Gng7, Gng8, Gng10, Gng11, Gng12, Gng14, Gng13, Gngt1, Gngt2, 117696108 [GNG5], 117709797 [GNG13], 117702509 [GNGT2])
  Gnai2 group -> Kcnj3 group (Kcnj3, Kcnj6, Kcnj9, Kcnj5); Mapk3 group (Mapk3, Mapk1, Mapk8, Mapk9, Mapk12, Mapk11, Mapk14, Mapk13)
  Gnai2 group -| Cacna1a/Cacna1b; Adcy1 group (Adcy1, Adcy2, Adcy3, Adcy4, Adcy5, Adcy6, Adcy7, Adcy8, Adcy9)
  Anandamide -> Cnr1
  Adcy1 group -> 3',5'-Cyclic AMP
  3',5'-Cyclic AMP -> Prkacb/Prkaca
  2-Arachidonoylglycerol is linked to Cnr1 (relation type not given)
  Cnr1 is linked to Gnai2 group (relation type not given)
  Gnai2 group is linked to Adcy1 group (relation type not given)
  Adcy1 group is linked to 3',5'-Cyclic AMP (relation type not given)
  3',5'-Cyclic AMP is linked to Prkacb/Prkaca (relation type not given)
  Prkacb/Prkaca -| Ndufv1 group (Ndufv1, Ndufv2, Ndufv3, Ndufa1, Ndufa2, Ndufa3, Ndufa5, Ndufa6, Ndufa7, Ndufa8, Ndufa9, Ndufa10, Ndufab1, Ndufa11, Ndufa12, Ndufa13, Ndufb1, Ndufb2, Ndufb3, Ndufb4, Ndufb5, Ndufb6, Ndufb7, Ndufb8, Ndufb9, Ndufb10, Ndufb11, Ndufs1, Ndufs2, Ndufs3, Ndufs4, Ndufs5, Ndufs6, Ndufs7, Ndufs8, Ndufc1, Ndufc2, 117695049 [NDUFC2])
  Anandamide is linked to Cnr1 (relation type not given)

## Genes
  Mgll (117714798): monoglyceride lipase isoform X1 [K01054; EC 3.1.1.23]
  Prkca (117709948): protein kinase C alpha type isoform X1 [K02677; EC 2.7.11.13]
  Ndufs1 (117705025): NADH-ubiquinone oxidoreductase 75 kDa subunit, mitochondrial [K03934; EC 7.1.1.2]
  Ndufs2 (117721511): NADH dehydrogenase [ubiquinone] iron-sulfur protein 2, mitochondrial [K03935; EC 7.1.1.2]
  Ndufs3 (117702838): NADH dehydrogenase [ubiquinone] iron-sulfur protein 3, mitochondrial [K03936; EC 7.1.1.2]
  Ndufs4 (117724061): NADH dehydrogenase (ubiquinone) Fe-S protein 4 [K03937]
  Ndufs5 (117708887): NADH dehydrogenase (ubiquinone) Fe-S protein 5 [K03938]
  Ndufs6 (117723942): NADH dehydrogenase (ubiquinone) Fe-S protein 6 [K03939]
  Ndufs7 (117696448): NADH dehydrogenase (ubiquinone) Fe-S protein 7 [K03940; EC 7.1.1.2]
  Ndufs7 (143435855): NADH dehydrogenase [ubiquinone] iron-sulfur protein 7, mitochondrial isoform X1 [K03940; EC 7.1.1.2]
  Ndufs8 (117699164): NADH dehydrogenase [ubiquinone] iron-sulfur protein 8, mitochondrial isoform X2 [K03941; EC 7.1.1.2]
  Ndufv1 (117717267): NADH dehydrogenase [ubiquinone] flavoprotein 1, mitochondrial [K03942; EC 7.1.1.2]
  Ndufv2 (117693334): NADH dehydrogenase [ubiquinone] flavoprotein 2, mitochondrial isoform X1 [K03943; EC 7.1.1.2]
  Ndufv3 (117724927): NADH dehydrogenase (ubiquinone) flavoprotein 3 [K03944]
  Ndufa1 (117695530): NADH dehydrogenase (ubiquinone) 1 alpha subcomplex subunit 1 [K03945]
  Ndufa2 (117719676): NADH dehydrogenase (ubiquinone) 1 alpha subcomplex subunit 2 [K03946]
  Ndufa3 (117700986): NADH dehydrogenase [ubiquinone] 1 alpha subcomplex subunit 3 [K03947]
  Ndufa3 (143440897): NADH dehydrogenase (ubiquinone) 1 alpha subcomplex subunit 3 [K03947]
  Ndufa5 (117721063): NADH dehydrogenase (ubiquinone) 1 alpha subcomplex subunit 5 [K03949]
  Ndufa6 (117719094): NADH dehydrogenase (ubiquinone) 1 alpha subcomplex subunit 6 [K03950]
  Ndufa7 (117696476): NADH dehydrogenase (ubiquinone) 1 alpha subcomplex subunit 7 [K03951]
  Ndufa8 (117702620): NADH dehydrogenase (ubiquinone) 1 alpha subcomplex subunit 8 [K03952]
  Ndufa9 (117715552): NADH dehydrogenase (ubiquinone) 1 alpha subcomplex subunit 9 [K03953]
  Ndufa10 (117722592): NADH dehydrogenase (ubiquinone) 1 alpha subcomplex subunit 10 [K03954]
  Ndufab1 (117696464): NADH dehydrogenase (ubiquinone) 1 alpha/beta subcomplex 1, acyl-carrier protein [K03955]
  Ndufa11 (117704950): NADH dehydrogenase (ubiquinone) 1 alpha subcomplex subunit 11 [K03956]
  Ndufb1 (117697135): NADH dehydrogenase (ubiquinone) 1 beta subcomplex subunit 1 [K03957]
  Ndufb2 (117721060): NADH dehydrogenase (ubiquinone) 1 beta subcomplex subunit 2 [K03958]
  Ndufb3 (117706269): NADH dehydrogenase (ubiquinone) 1 beta subcomplex subunit 3 [K03959]
  Ndufb4 (117717845): NADH dehydrogenase (ubiquinone) 1 beta subcomplex subunit 4 [K03960]
  Ndufb5 (117707265): NADH dehydrogenase (ubiquinone) 1 beta subcomplex subunit 5 [K03961]
  Ndufb6 (117708246): NADH dehydrogenase (ubiquinone) 1 beta subcomplex subunit 6 [K03962]
  Ndufb7 (117723041): NADH dehydrogenase (ubiquinone) 1 beta subcomplex subunit 7 [K03963]
  Ndufb8 (117723681): NADH dehydrogenase (ubiquinone) 1 beta subcomplex subunit 8 [K03964]
  Ndufb9 (117718427): NADH dehydrogenase (ubiquinone) 1 beta subcomplex subunit 9 [K03965]
  Ndufb10 (117711047): NADH dehydrogenase (ubiquinone) 1 beta subcomplex subunit 10 [K03966]
  Ndufc1 (117706907): NADH dehydrogenase (ubiquinone) 1 subunit C1 [K03967]
  117695049: NADH dehydrogenase (ubiquinone) 1 subunit C2 [K03968]
  Ndufc2 (117715226): NADH dehydrogenase (ubiquinone) 1 subunit C2 [K03968]
  Cnr1 (117698678): cannabinoid receptor 1 [K04277]
  Cnr1 (143438442): cannabinoid receptor 1 [K04277]
  Cacna1a (117722924): voltage-dependent P/Q-type calcium channel subunit alpha-1A [K04344]
  Prkacb (117706647): cAMP-dependent protein kinase catalytic subunit beta isoform X1 [K04345; EC 2.7.11.11]
  Prkaca (117723055): cAMP-dependent protein kinase catalytic subunit alpha isoform X2 [K04345; EC 2.7.11.11]
  Gng12 (117715105): guanine nucleotide-binding protein G(I)/G(S)/G(O) subunit gamma-12 [K04347]
  Gng14 (117723254): putative guanine nucleotide-binding protein G(I)/G(S)/G(O) subunit gamma-14 [K04347]
  Mapk3 (117693439): mitogen-activated protein kinase 3 [K04371; EC 2.7.11.24]
  Mapk1 (117717711): mitogen-activated protein kinase 1 [K04371; EC 2.7.11.24]
  Mapk8 (117705037): mitogen-activated protein kinase 8 isoform X1 [K04440; EC 2.7.11.24]
  Mapk9 (117709966): mitogen-activated protein kinase 9 isoform X1 [K04440; EC 2.7.11.24]
  Mapk12 (117718601): mitogen-activated protein kinase 12 isoform X1 [K04441; EC 2.7.11.24]
  Mapk11 (117718602): mitogen-activated protein kinase 11 [K04441; EC 2.7.11.24]
  Mapk14 (117724304): mitogen-activated protein kinase 14 isoform X1 [K04441; EC 2.7.11.24]
  Mapk13 (117724423): mitogen-activated protein kinase 13 [K04441; EC 2.7.11.24]
  Gnao1 (117722995): guanine nucleotide-binding protein G(o) subunit alpha isoform X1 [K04534]
  Gnb1 (117708200): guanine nucleotide-binding protein G(I)/G(S)/G(T) subunit beta-1 [K04536]
  Gnb2 (117698102): guanine nucleotide-binding protein G(I)/G(S)/G(T) subunit beta-2 [K04537]
  Gnb4 (117706580): guanine nucleotide-binding protein subunit beta-4 [K04538]
  Gnb5 (117712557): guanine nucleotide-binding protein subunit beta-5 [K04539]
  Gng3 (117715090): guanine nucleotide-binding protein G(I)/G(S)/G(O) subunit gamma-3 [K04540]
  Gng4 (117713460): guanine nucleotide-binding protein G(I)/G(S)/G(O) subunit gamma-4 [K04541]
  117696108: guanine nucleotide-binding protein G(I)/G(S)/G(O) subunit gamma-5-like [K04542]
  Gng5 (117706732): guanine nucleotide-binding protein G(I)/G(S)/G(O) subunit gamma-5 [K04542]
  Gng7 (117696807): guanine nucleotide-binding protein G(I)/G(S)/G(O) subunit gamma-7 [K04543]
  Gng7 (143435810): guanine nucleotide-binding protein G(I)/G(S)/G(O) subunit gamma-7 [K04543]
  Gng8 (117700356): guanine nucleotide-binding protein G(I)/G(S)/G(O) subunit gamma-8 [K04544]
  Gng10 (117708609): guanine nucleotide-binding protein G(I)/G(S)/G(O) subunit gamma-10 [K04545]
  Gng11 (117720362): guanine nucleotide-binding protein G(I)/G(S)/G(O) subunit gamma-11 [K04546]
  117709797: guanine nucleotide-binding protein G(I)/G(S)/G(O) subunit gamma-13 [K04547]
  Gng13 (117710798): guanine nucleotide-binding protein G(I)/G(S)/G(O) subunit gamma-13 [K04547]
  Gngt1 (117720345): guanine nucleotide-binding protein G(T) subunit gamma-T1 [K04548]
  117702509: guanine nucleotide-binding protein G(I)/G(S)/G(O) subunit gamma-T2 [K04549]
  Gngt2 (117709843): guanine nucleotide-binding protein G(I)/G(S)/G(O) subunit gamma-T2 [K04549]
  Grm1 (117700268): metabotropic glutamate receptor 1 isoform X1 [K04603]
  Grm1 (143440157): metabotropic glutamate receptor 1 isoform X1 [K04603]
  Grm5 (117694519): metabotropic glutamate receptor 5 [K04604]
  Gnai2 (117693315): guanine nucleotide-binding protein G(i) subunit alpha-2 [K04630]
  Gnai3 (117706851): guanine nucleotide-binding protein G(i) subunit alpha [K04630]
  Gnai1 (117720623): guanine nucleotide-binding protein G(i) subunit alpha-1 [K04630]
  Gnaq (117705469): guanine nucleotide-binding protein G(q) subunit alpha [K04634]
  Cacna1b (117710818): voltage-dependent N-type calcium channel subunit alpha-1B isoform X1 [K04849]
  Cacna1c (117715086): voltage-dependent L-type calcium channel subunit alpha-1C [K04850]
  Cacna1d (117705045): voltage-dependent L-type calcium channel subunit alpha-1D isoform X1 [K04851]
  Cacna1f (117695376): voltage-dependent L-type calcium channel subunit alpha-1F isoform X1 [K04853]
  Cacna1s (117716104): voltage-dependent L-type calcium channel subunit alpha-1S isoform X1 [K04857]
  Itpr1 (117714720): inositol 1,4,5-trisphosphate-gated calcium channel ITPR1 [K04958]
  Itpr2 (117714743): inositol 1,4,5-trisphosphate-gated calcium channel ITPR2 [K04959]
  Itpr3 (117724336): inositol 1,4,5-trisphosphate-gated calcium channel ITPR3 isoform X1 [K04960]
  Kcnj3 (117704347): potassium inwardly-rectifying channel subfamily J member 3 [K04997]
  Kcnj5 (117699118): G protein-activated inward rectifier potassium channel 4 [K04999]
  Kcnj5 (143438932): potassium inwardly-rectifying channel subfamily J member 5 [K04999]
  Kcnj6 (117717506): potassium inwardly-rectifying channel subfamily J member 6 [K05000]
  Kcnj9 (117721453): potassium inwardly-rectifying channel subfamily J member 9 [K05002]
  Gabra3 (117694140): gamma-aminobutyric acid receptor subunit alpha [K05175]
  Gabra5 (117704033): gamma-aminobutyric acid receptor subunit alpha [K05175]
  Gabra6 (117710939): gamma-aminobutyric acid receptor subunit alpha [K05175]
  Gabra1 (117711089): gamma-aminobutyric acid receptor subunit alpha [K05175]
  Gabra4 (117712890): gamma-aminobutyric acid receptor subunit alpha [K05175]
  Gabra2 (117713016): gamma-aminobutyric acid receptor subunit alpha [K05175]
  Gabrb3 (117704016): gamma-aminobutyric acid receptor subunit beta [K05181]
  Gabrb2 (117710956): gamma-aminobutyric acid receptor subunit beta [K05181]
  Gabrb1 (117712665): gamma-aminobutyric acid receptor subunit beta [K05181]
  Gabrd (117708897): gamma-aminobutyric acid receptor subunit delta [K05184]
  Gabre (117694136): gamma-aminobutyric acid receptor subunit epsilon [K05185]
  Gabrg3 (117697136): gamma-aminobutyric acid receptor subunit gamma [K05186]
  Gabrg2 (117710662): gamma-aminobutyric acid receptor subunit gamma [K05186]
  Gabrg1 (117713166): gamma-aminobutyric acid receptor subunit gamma [K05186]
  Gabrp (117710772): gamma-aminobutyric acid receptor subunit pi [K05189]
  117698574: gamma-aminobutyric acid receptor subunit rho [K05190]
  Gabrr1 (117698786): gamma-aminobutyric acid receptor subunit rho [K05190]
  Gabrr3 (117717498): gamma-aminobutyric acid receptor subunit rho [K05190]
  Gabrq (117694137): gamma-aminobutyric acid receptor subunit theta [K05192]
  Gria1 (117710867): glutamate receptor 1 isoform X1 [K05197]
  Gria2 (117707728): glutamate receptor 2 isoform X1 [K05198]
  Gria3 (117694271): glutamate receptor 3 isoform X1 [K05199]
  Plcb4 (117703017): 1-phosphatidylinositol 4,5-bisphosphate phosphodiesterase beta-4 isoform X8 [K05858; EC 3.1.4.11]
  Plcb1 (117703351): LOW QUALITY PROTEIN: 1-phosphatidylinositol 4,5-bisphosphate phosphodiesterase beta-1 [K05858; EC 3.1.4.11]
  Plcb2 (117703529): 1-phosphatidylinositol 4,5-bisphosphate phosphodiesterase beta-2 isoform X2 [K05858; EC 3.1.4.11]
  Plcb3 (117712005): 1-phosphatidylinositol 4,5-bisphosphate phosphodiesterase beta-3 isoform X1 [K05858; EC 3.1.4.11]
  Gnb3 (117715413): guanine nucleotide-binding protein G(I)/G(S)/G(T) subunit beta-3 [K07825]
  Gng2 (117705975): guanine nucleotide-binding protein G(I)/G(S)/G(O) subunit gamma-2 [K07826]
  Adcy1 (117712590): adenylate cyclase type 1 isoform X1 [K08041; EC 4.6.1.1]
  Adcy2 (117723703): adenylate cyclase type 2 [K08042; EC 4.6.1.1]
  Adcy3 (117716811): adenylate cyclase type 3 isoform X1 [K08043; EC 4.6.1.1]
  Adcy4 (117704978): adenylate cyclase type 4 isoform X1 [K08044; EC 4.6.1.1]
  Adcy5 (117717749): adenylate cyclase type 5 [K08045; EC 4.6.1.1]
  Adcy6 (117718589): adenylate cyclase type 6 [K08046; EC 4.6.1.1]
  Adcy7 (117723273): adenylate cyclase type 7 [K08047; EC 4.6.1.1]
  Adcy8 (117718712): adenylate cyclase type 8 isoform X1 [K08048; EC 4.6.1.1]
  Adcy9 (117710708): adenylate cyclase type 9 [K08049; EC 4.6.1.1]
  Ndufb11 (117694045): NADH dehydrogenase (ubiquinone) 1 beta subcomplex subunit 11 [K11351]
  Ndufa12 (143436093): NADH dehydrogenase (ubiquinone) 1 alpha subcomplex subunit 12 [K11352]
  Ndufa13 (117721810): NADH dehydrogenase (ubiquinone) 1 alpha subcomplex subunit 13 [K11353]
  Ptgs2 (117716475): prostaglandin G/H synthase 2 [K11987; EC 1.14.99.1]
  Slc17a7 (117710935): vesicular glutamate transporter 1 isoform X1 [K12302]
  Slc17a6 (117722155): vesicular glutamate transporter 2 [K12302]
  Slc17a8 (143436063): vesicular glutamate transporter 3 [K12302]
  Abhd6 (117705828): monoacylglycerol lipase ABHD6 [K13700; EC 3.1.1.23]
  Daglb (117698272): sn1-specific diacylglycerol lipase [K13806; EC 3.1.1.116]
  Dagla (117723094): diacylglycerol lipase-alpha [K13806; EC 3.1.1.116]
  Daglb (143438079): diacylglycerol lipase-beta isoform X1 [K13806; EC 3.1.1.116]
  Napepld (117706956): N-acyl-phosphatidylethanolamine-hydrolyzing phospholipase D isoform X1 [K13985; EC 3.1.4.54]
  Slc32a1 (117704216): vesicular inhibitory amino acid transporter [K15015]
  Rims1 (117722176): regulating synaptic membrane exocytosis protein 1 isoform X45 [K15291]
  Faah (117709318): fatty-acid amide hydrolase 1 [K15528; EC 3.5.1.99]
  Prkcb (117717067): protein kinase C beta type isoform X1 [K19662; EC 2.7.11.13]
  Prkcg (117701003): protein kinase C gamma type isoform X1 [K19663; EC 2.7.11.13]
  Prkcg (143440904): protein kinase C gamma type [K19663; EC 2.7.11.13]
